Pathway: Aminobenzoate degradation - Clostridium intestinale
KEGG pathway cint00627
Organism: Clostridium intestinale (Prokaryotes > Bacteria > Clostridia > Clostridium)
The steps and any description are KEGG's general ones. This genome's genes are matched to them by orthology.
Only part of this genome's gene assignments is listed here.
Class: Metabolism > Xenobiotics biodegradation and metabolism

## Reactions
Benzoyl phosphate => Benzoate. Benzoyl phosphate + H2O <=> Benzoate + Orthophosphate (R01421, EC 3.6.1.7). Catalysed by acylphosphatase: HZF06_15505.
3-Hydroxy-5-oxohexanoate => 3-Hydroxy-5-oxohexanoyl-CoA. 3-Hydroxy-5-oxohexanoate + Acetyl-CoA <=> 3-Hydroxy-5-oxohexanoyl-CoA + Acetate (R07832, EC 2.8.3.8). Catalysed by acetate CoA/acetoacetate CoA-transferase alpha subunit: HZF06_20355; acetate CoA/acetoacetate CoA-transferase beta subunit: HZF06_20350.
